lidocaine pharmacokinetics pathway
Ictidomys tridecemlineatus, Rat Genome Database Pathway Ontology annotations

The pathway of processing - absorption, distribution, metabolism or elimination - of lidocaine. Genetic variations can result in changes in the availability of the drug.

Identifier: PW:0002537
Parent terms: is a lidocaine drug pathway
Evidence codes: ISO sequence orthology

Genes annotated directly (3):
- Cyp1a2 (cytochrome P450 family 1 subfamily A member 2): ISO from SMPDB
- Scn10a (sodium voltage-gated channel alpha subunit 10): ISO from SMPDB
- Scn1b (sodium voltage-gated channel beta subunit 1): ISO from SMPDB
